DNA replication in Pseudochrobactrum saccharolyticum

Class: Genetic information processing. Proteins placed by automatic annotation (unreviewed entries).

Member: ribonucleoside-diphosphate reductase (EC 1.17.4.1). Genes: HNQ68_001188 (A0A7W8AHX2), HNQ68_001189 (A0A7W8AI48)
  a 2'-deoxyribonucleoside 5'-diphosphate + [thioredoxin]-disulfide + H2O = a ribonucleoside 5'-diphosphate + [thioredoxin]-dithiol [RHEA:23252]
